Biotin biosynthesis in Pontibacter korlensis X14-1T

Genome GCF_000973725.1 (Bacteroidota); 7 of 8 orthologous groups present.

- UbiE, Ubiquinone/menaquinone biosynthesis C-methylase UbiE/MenG (COG2226): PKOR_RS01125 (WP_046308703.1, 217 aa), PKOR_RS01170 (WP_235337105.1, 307 aa), PKOR_RS08340 (WP_046310150.1, 246 aa), PKOR_RS09060 (WP_046310270.1, 280 aa), PKOR_RS10250 (WP_046310557.1, 208 aa), PKOR_RS10305 (WP_046310568.1, 240 aa), PKOR_RS11695 (WP_046310931.1, 250 aa), PKOR_RS13880 (WP_046311505.1, 296 aa), PKOR_RS18450 (WP_046312609.1, 250 aa), PKOR_RS21975 (WP_046313536.1, 206 aa)
- CypX, Cytochrome P450 (COG2124; EC 1.14.14.46): PKOR_RS18125 (WP_046312525.1, 424 aa)
- BioF, 7-keto-8-aminopelargonate synthetase (COG0156; EC 2.3.1.47): PKOR_RS05250 (WP_046309533.1, 398 aa), PKOR_RS12780 (WP_046311233.1, 378 aa), PKOR_RS15445 (WP_046311897.1, 410 aa), PKOR_RS19190 (WP_046312823.1, 412 aa), PKOR_RS20995 (WP_046313289.1, 362 aa)
- BioA, Adenosylmethionine-8-amino-7-oxononanoate aminotransferase (COG0161; EC 2.6.1.62): PKOR_RS12770 (WP_046311229.1, 438 aa)
- BioD, Dethiobiotin synthetase (COG0132; EC 6.3.3.3): PKOR_RS12775 (WP_046311231.1, 204 aa)
- BioB, Biotin synthase (COG0502; EC 2.8.1.6): PKOR_RS12785 (WP_046311234.1, 333 aa)
- BirA2, Biotin-protein ligase (COG0340; EC 6.3.4.15): PKOR_RS09185 (WP_052739104.1, 251 aa)
Not found in this genome: BioW (COG1424)
